# Homologous recombination - Necator americanus (New World hookworm)
KEGG pathway nai03440
Organism: Necator americanus (New World hookworm) (Eukaryotes > Animals > other Ecdysozoa > Nematodes)
Derived from the reference map by orthology, which does not show that the pathway is active here.
Class: Genetic Information Processing > Replication and repair

Genes:
* NECAME_08628: DNA repair protein [K10865]
* NECAME_09564: DSS1/SEM1 family protein [K10881]
* NECAME_02538: replication factor-A domain protein [K07466]
* NECAME_07577: hypothetical protein [K10739]
* NECAME_08781: hypothetical protein [K04482]
* NECAME_01313: protein, SNF2 family [K10875; EC 5.6.2.-]
* NECAME_15057: hypothetical protein [K10877; EC 5.6.2.-]
* NECAME_15184: DNA polymerase [K02327; EC 2.7.7.7]
* NECAME_07448: DNA polymerase epsilon subunit
* NECAME_06189: DNA topoisomerase [K03165; EC 5.6.2.1]
* NECAME_01737: ERCC4 domain protein [K08991; EC 3.1.22.-]
